L-methionine biosynthesis via de novo pathway in Nocardia terpenica

Class: Amino-acid biosynthesis. Proteins placed by automatic annotation (unreviewed entries).

Sub-pathway: L-homocysteine from O-succinyl-L-homoserine
Step 1 of 1. Genes: metZ (AWN90_42320, A0A164K8K7)
  O-succinyl-L-homoserine + hydrogen sulfide = L-homocysteine + succinate [RHEA:27826]

Sub-pathway: L-homoserine from L-aspartate
Step 1 of 3: aspartate kinase (EC 2.7.2.4). Genes: AWN90_12295 (A0A164IDX6)
  L-aspartate + ATP = 4-phospho-L-aspartate + ADP [RHEA:23776]
Step 2 of 3: aspartate-semialdehyde dehydrogenase (EC 1.2.1.11). Genes: asd (AWN90_12300, A0A164HL85)
  L-aspartate 4-semialdehyde + phosphate + NADP(+) = 4-phospho-L-aspartate + NADPH + H(+) [RHEA:24284]
Step 3 of 3: homoserine dehydrogenase (EC 1.1.1.3). Genes: AWN90_17350 (A0A164PTV7)
  L-homoserine + NAD(+) = L-aspartate 4-semialdehyde + NADH + H(+) [RHEA:15757]
  L-homoserine + NADP(+) = L-aspartate 4-semialdehyde + NADPH + H(+) [RHEA:15761]

Sub-pathway: L-methionine from L-homocysteine (MetE route)
Step 1 of 1: 5-methyltetrahydropteroyltriglutamate--homocysteine S-methyltransferase (EC 2.1.1.14). Genes: metE (AWN90_06535, A0A164JAD5)
  5-methyltetrahydropteroyltri-L-glutamate + L-homocysteine = tetrahydropteroyltri-L-glutamate + L-methionine [RHEA:21196]

Sub-pathway: L-methionine from L-homocysteine (MetH route)
Step 1 of 1: methionine synthase (EC 2.1.1.13). Genes: AWN90_30550 (A0A164M5R6)
  (6S)-5-methyl-5,6,7,8-tetrahydrofolate + L-homocysteine = (6S)-5,6,7,8-tetrahydrofolate + L-methionine [RHEA:11172]

Sub-pathway: O-acetyl-L-homoserine from L-homoserine
Step 1 of 1: homoserine O-acetyltransferase (EC 2.3.1.31). Genes: metXA (AWN90_16445, A0A164PV73)
  L-homoserine + acetyl-CoA = O-acetyl-L-homoserine + CoA [RHEA:13701]

Not placed at a step:
Other members. Genes: AWN90_40835 (A0A161XCD8)
